L-cysteine biosynthesis in Penicillium flavigenum

Class: Amino-acid biosynthesis. Proteins placed by automatic annotation (unreviewed entries).

Sub-pathway: L-cysteine from L-homocysteine and L-serine
Step 1 of 2: cystathionine beta-synthase (EC 4.2.1.22). Genes: PENFLA_c042G07014 (A0A1V6SIR3)
  L-homocysteine + L-serine = L,L-cystathionine + H2O [RHEA:10112]
